Mitosis

Organism: Oryza brachyantha
Source: Plant Reactome R-OBR-9640713; GO: mitotic cell cycle (GO:0000278)

Inferred computationally, by protein orthology, from the curated rice pathway; names of forms and residue numbers follow that pathway's proteins.

Parent pathway: Cell cycle
Sub-pathways:
- G1 phase (followed by: G1/S transition)
- G1/S transition (followed by: S phase)
- S phase

Members (sub-pathways included) (64): LOC102700490, LOC102701225, LOC102702420, LOC102703206, LOC102703253, LOC102703468, LOC102704082, LOC102704757, LOC102705422, LOC102706645, LOC102706656, LOC102706724, LOC102707627, LOC102707701, LOC102708997, LOC102709585, LOC102709624, LOC102710439, LOC102710877, LOC102711068, LOC102712469, LOC102712561, LOC102712697, LOC102713695, LOC102714315, LOC102714416, LOC102714742, LOC102715317, LOC102716074, LOC102716586, LOC102718231, LOC102719332, LOC102719748, LOC102721171, LOC102722281, LOC102722452, LOC102722999, MCM7, OB01G35630, OB01G46480, OB02G11660, OB02G27210, OB02G40490, OB02G41220, OB02G42770, OB03G13000, OB03G16330, OB03G41860, OB04G12570, OB04G30200, OB06G15250, OB07G28620, OB08G20370, OB09G19800, OB09G24490, OB10G18700, OB10G20200, OB10G21140, OB10G21180, OB11G11280, OB11G24910, OB12G11560, OB12G13530, OB12G14490